Pathway: Degradation of flavonoids - Agromyces larvae
KEGG pathway alav00946
Organism: Agromyces larvae (Prokaryotes > Bacteria > Actinomycetota > Agromyces)
Derived from the reference map by orthology, which does not show that the pathway is active here.
Class: Metabolism > Biosynthesis of other secondary metabolites

Flavonoids are polyphenolic compounds with the C6-C3-C6 skeleton structure. Natural flavonoids, including their O-glycoside and C-glycoside forms, are synthesized as plant secondary metabolites and thus ubiquitously found in foods of plant origin. Because of the potential health benefits of dietary flavonoids, there has been much interest in characterizing the involvement of gut microbiome and identifying key metabolites and their interactions. For example, equol metabolized from soy products is known to have estrogenic activity.

Reactions
  Daidzin => Daidzein. Daidzin + H2O <=> Daidzein + beta-D-Glucose (R13051, EC 3.2.1.21). Catalysed by beta-glucosidase: MTO99_00045, MTO99_00090, MTO99_13970, MTO99_15885; beta-glucosidase: MTO99_06370, MTO99_16185.
  Genistin => Genistein. Genistin + H2O <=> Genistein + beta-D-Glucose (R13052, EC 3.2.1.21). Catalysed by beta-glucosidase: MTO99_00045, MTO99_00090, MTO99_13970, MTO99_15885; beta-glucosidase: MTO99_06370, MTO99_16185.
  Isoquercitrin => Quercetin. Isoquercitrin + H2O <=> Quercetin + beta-D-Glucose (R13065, EC 3.2.1.21). Catalysed by beta-glucosidase: MTO99_00045, MTO99_00090, MTO99_13970, MTO99_15885; beta-glucosidase: MTO99_06370, MTO99_16185.
  Naringenin 7-O-beta-D-glucoside => Naringenin. Naringenin 7-O-beta-D-glucoside + H2O <=> Naringenin + beta-D-Glucose (R13081, EC 3.2.1.21). Catalysed by beta-glucosidase: MTO99_00045, MTO99_00090, MTO99_13970, MTO99_15885; beta-glucosidase: MTO99_06370, MTO99_16185.
